Pentose and glucuronate interconversions - Paenibacillus azoreducens
KEGG pathway pazr00040
Organism: Paenibacillus azoreducens (Prokaryotes > Bacteria > Bacilli > Paenibacillus)
Genes are placed on KEGG's reference pathway by orthology. The organism may not use every step.
Only part of this genome's gene assignments is listed here.
Class: Metabolism > Carbohydrate metabolism

Reactions:
* D-Xylulose <=> D-Xylulose 5-phosphate. ATP + D-Xylulose <=> ADP + D-Xylulose 5-phosphate (R01639, EC 2.7.1.17). Catalysed by xylulokinase: xylB (PAJ34TS1_52040).
